EMBL GEMs Streptomyces albidoflavus NRRL B 1271: Alanine and Aspartate Metabolism
Organism: Streptomyces albidoflavus NRRL B 1271
6 reactions and 9 genes.
The model file names no subsystems; reactions are grouped by the subsystem or pathway that their identifiers have in BiGG, VMH, KEGG or MetaCyc, so a group may be only a fragment of its pathway.

- L-Alanine <-> D-Alanine in the cytosol. Alanine racemase (EC 5.1.1.1), encoded by WP_030304957.1.
- 2-Oxoglutarate + L-Alanine <-> L-Glutamate + Pyruvate in the cytosol. L-alanine transaminase (EC 2.6.1.2), encoded by dapC [WP_008408431_1] or WP_030307762.1 or WP_030307822.1 or WP_030308588.1.
- 2-Oxoglutarate + L-Aspartate <-> L-Glutamate + Oxaloacetate in the cytosol. Aspartate transaminase (EC 2.6.1.1), encoded by WP_030307762.1 or WP_030308427.1 or WP_030308451.1 or WP_030308588.1.
- L-Alanine + Oxaloacetate <-> L-Aspartate + Pyruvate in the cytosol. E L-alanine-alpha-keto acid aminotransferase (EC 2.6.1.12), encoded by WP_030308427.1.
- L-Aspartate + H2O + O2 -> Hydrogen peroxide + Ammonium + Oxaloacetate in the cytosol. L-aspartate oxidase (EC 1.4.3.2), encoded by WP_030309688.1.
- L-Asparagine + H2O -> L-Aspartate + Ammonium in the cytosol. L-asparaginase (EC 3.5.1.38), encoded by WP_030307239.1.

Genes: WP_030304957.1, dapC, WP_030307762.1, WP_030307822.1, WP_030308588.1, WP_030307239.1, WP_030309688.1, WP_030308427.1, WP_030308451.1